Root structure development

Organism: Synechocystis sp. PCC 6803
Source: Plant Reactome R-SPC-9640032; GO: root development (GO:0048364)

Inferred computationally, by protein orthology, from the curated rice pathway; names of forms and residue numbers follow that pathway's proteins.

Parent pathway: Vegetative structure development
Sub-pathways:
- Primary root development

Members (sub-pathways included) (1): gatB